Siroheme biosynthesis in Dictyobacter aurantiacus

Class: Porphyrin-containing compound metabolism. Proteins placed by automatic annotation (unreviewed entries).

Sub-pathway: sirohydrochlorin from precorrin-2
Step 1 of 1: precorrin-2 dehydrogenase (EC 1.3.1.76). Genes: KDAU_31170 (A0A401ZGH7)
  precorrin-2 + NAD(+) = sirohydrochlorin + NADH + 2 H(+) [RHEA:15613]
